Carbohydrate-active enzymes of one genome, by CAZy family (locus or protein name [GenBank protein]).
Glycoside Hydrolases (GH) in 37 proteins; GlycosylTransferases (GT) in 32 proteins; Carbohydrate Esterases (CE) in 5 proteins; Carbohydrate-Binding Modules (CBM) in 8 proteins

GH1 (1): BalV_0147 [ADG32735.1]
GH2 (2): BalV_0457 (LacZ) [ADG33045.1]; BalV_0261 [ADG32849.1]
GH3 (3): BalV_0047 [ADG32635.1]; BalV_0987 [ADG33575.1]; BalV_1499 [ADG34087.1]
GH5+CBM10 (1): BalV_1405 [ADG33993.1]
GH13 (7): BalV_1412 [ADG34000.1]; BalV_1535 [ADG34123.1]; BalV_0917 [ADG33505.1]; BalV_0134 [ADG32722.1]; BalV_1092 [ADG33680.1]; BalV_1514 [ADG34102.1]; BalV_0889 (fragment) [ADG33477.1]
GH25 (2): BalV_1466 [ADG34054.1]; BalV_1467 [ADG34055.1]
GH30 (2): BalV_1375 [ADG33963.1]; BalV_0050 [ADG32638.1]
GH32 (1): BalV_1205 [ADG33793.1]
GH36 (3): BalV_1486 [ADG34074.1]; BalV_1543 [ADG34131.1]; BalV_1538 [ADG34126.1]
GH42 (2): BalV_0465 [ADG33053.1]; BalV_0051 [ADG32639.1]
GH43 (1): BalV_0489 [ADG33077.1]
GH43+CBM91 (2): BalV_0497 [ADG33085.1]; BalV_0494 [ADG33082.1]
GH51 (1): BalV_0063 [ADG32651.1]
GH77 (2): BalV_1515 [ADG34103.1]; BalV_0358 [ADG32946.1]
GH94 (1): BalV_1377 (fragment) [ADG33965.1]
GH127 (1): BalV_1531 [ADG34119.1]
GHnc (1): BalV_1327 [ADG33915.1]
GT1 (1): BalV_1358 (fragment) [ADG33946.1]
GT2 (16): BalV_1336 [ADG33924.1]; BalV_1359 [ADG33947.1]; BalV_1339 [ADG33927.1]; BalV_0469 [ADG33057.1]; BalV_0471 [ADG33059.1]; BalV_1338 [ADG33926.1]; BalV_1475 [ADG34063.1]; BalV_1348 [ADG33936.1]; BalV_1343 [ADG33931.1]; BalV_1360 [ADG33948.1]; BalV_1465 [ADG34053.1]; BalV_1341 [ADG33929.1]; BalV_1461 [ADG34049.1]; BalV_1459 [ADG34047.1]; BalV_1311 [ADG33899.1]; BalV_1331 (fragment) [ADG33919.1]
GT4 (4): BalV_0591 [ADG33179.1]; BalV_0854 [ADG33442.1]; BalV_0795 [ADG33383.1]; BalV_1061 [ADG33649.1]
GT28 (1): BalV_1162 [ADG33750.1]
GT35 (1): BalV_0074 [ADG32662.1]
GT39 (1): BalV_1495 [ADG34083.1]
GT51 (2): BalV_0213 [ADG32801.1]; BalV_1314 [ADG33902.1]
GT111 (1): BalV_1342 [ADG33930.1]
GT119 (2): BalV_1163 [ADG33751.1]; BalV_0085 [ADG32673.1]
GT127 (1): BalV_1340 [ADG33928.1]
GTnc (2): BalV_1344 [ADG33932.1]; BalV_0965 [ADG33553.1]
CE2 (1): BalV_0146 [ADG32734.1]
CE4 (2): BalV_0167 [ADG32755.1]; BalV_0123 [ADG32711.1]
CE20 (1): BalV_0495 [ADG33083.1]
CEnc (1): BalV_0449 [ADG33037.1]
CBM23 (1): BalV_0013 (partial) [ADG32601.1]
CBM48+GH13 (4): BalV_0958 [ADG33546.1]; BalV_1510 [ADG34098.1]; BalV_0361 [ADG32949.1]; BalV_0941 [ADG33529.1]

This is Bifidobacterium animalis subsp. lactis V9.